Methylglyoxal degradation in Achromobacter dolens

Class: Secondary metabolite metabolism. Proteins placed by automatic annotation (unreviewed entries).

Sub-pathway: (R)-lactate from methylglyoxal
Step 1 of 2: lactoylglutathione lyase (EC 4.4.1.5). Genes: gloA (LMG26841_05051, A0A6S7EGU0)
  (R)-S-lactoylglutathione = methylglyoxal + glutathione [RHEA:19069]
Step 2 of 2: hydroxyacylglutathione hydrolase (EC 3.1.2.6). Genes: gloB (LMG26841_04740, A0A6S7EFD6)
  an S-(2-hydroxyacyl)glutathione + H2O = a 2-hydroxy carboxylate + glutathione + H(+) [RHEA:21864]
